UDP-alpha-D-glucuronate biosynthesis in Pseudonocardia alni

Class: Nucleotide-sugar biosynthesis. Proteins placed by automatic annotation (unreviewed entries).

Sub-pathway: UDP-alpha-D-glucuronate from UDP-alpha-D-glucose
Step 1 of 1: UDP-glucose 6-dehydrogenase (EC 1.1.1.22). Genes: HDA37_004316 (A0A852W9M0)
  UDP-alpha-D-glucose + 2 NAD(+) + H2O = UDP-alpha-D-glucuronate + 2 NADH + 3 H(+) [RHEA:23596]
